(R)-pantothenate biosynthesis in Salmonella bongori serovar 66:z41:- str. SA19983605

Class: Cofactor biosynthesis. Proteins placed by automatic annotation (unreviewed entries).

Sub-pathway: (R)-pantoate from 3-methyl-2-oxobutanoate
Step 1 of 2: 3-methyl-2-oxobutanoate hydroxymethyltransferase (EC 2.1.2.11). Genes: panB (LFZ56_17530, A0A248KDL6)
  (6R)-5,10-methylene-5,6,7,8-tetrahydrofolate + 3-methyl-2-oxobutanoate + H2O = 2-dehydropantoate + (6S)-5,6,7,8-tetrahydrofolate [RHEA:11824]
Step 2 of 2: 2-dehydropantoate 2-reductase (EC 1.1.1.169). Genes: LFZ56_16400 (A0A248KBS1)
  (R)-pantoate + NADP(+) = 2-dehydropantoate + NADPH + H(+) [RHEA:16233]

Sub-pathway: beta-alanine from L-aspartate
Step 1 of 1: aspartate 1-decarboxylase (EC 4.1.1.11). Genes: panD (LFZ56_17550, A0A248KCD4)
  L-aspartate + H(+) = beta-alanine + CO2 [RHEA:19497]

Sub-pathway: (R)-pantothenate from (R)-pantoate and beta-alanine
Step 1 of 1: pantoate--beta-alanine ligase (AMP-forming) (EC 6.3.2.1). Genes: panC (LFZ56_17535, A0A248KC59)
  (R)-pantoate + beta-alanine + ATP = (R)-pantothenate + AMP + diphosphate + H(+) [RHEA:10912]
